UMP biosynthesis via de novo pathway in Ascoidea rubescens DSM 1968

Class: Pyrimidine metabolism. Proteins placed by automatic annotation (unreviewed entries).

Sub-pathway: (S)-dihydroorotate from bicarbonate
Step 2 of 3: aspartate carbamoyltransferase (EC 2.1.3.2); carbamoyl-phosphate synthase (glutamine-hydrolyzing) (EC 6.3.5.5); carbamoyl-phosphate synthase (ammonia) (EC 6.3.4.16); glutaminase (EC 3.5.1.2). Genes: ASCRUDRAFT_74418 (A0A1D2VMZ9)
  carbamoyl phosphate + L-aspartate = N-carbamoyl-L-aspartate + phosphate + H(+) [RHEA:20013]
  hydrogencarbonate + L-glutamine + 2 ATP + H2O = carbamoyl phosphate + L-glutamate + 2 ADP + phosphate + 2 H(+) [RHEA:18633]
  hydrogencarbonate + NH4(+) + 2 ATP = carbamoyl phosphate + 2 ADP + phosphate + 2 H(+) [RHEA:18029]
  L-glutamine + H2O = L-glutamate + NH4(+) [RHEA:15889]

Sub-pathway: orotate from (S)-dihydroorotate (quinone route)
Step 1 of 1: dihydroorotate dehydrogenase (quinone) (EC 1.3.5.2). Genes: ASCRUDRAFT_37817 (A0A1D2VC61)
  (S)-dihydroorotate + a quinone = orotate + a quinol [RHEA:30187]

Sub-pathway: UMP from orotate
Step 2 of 2: orotidine-5'-phosphate decarboxylase (EC 4.1.1.23). Genes: URA3 (ASCRUDRAFT_75956, A0A1D2VI36)
  orotidine 5'-phosphate + H(+) = UMP + CO2 [RHEA:11596]

Not placed at a step:
Other members. Genes: ASCRUDRAFT_38220 (A0A1D2VBV8), ASCRUDRAFT_76800 (A0A1D2VDX8)
